Glyoxylate cycle in Streptomyces showdoensis

Class: Carbohydrate metabolism. Proteins placed by automatic annotation (unreviewed entries).

Sub-pathway: (S)-malate from isocitrate
Step 2 of 2: malate synthase (EC 2.3.3.9). Genes: VO63_13970 (A0A2P2GP83)
  glyoxylate + acetyl-CoA + H2O = (S)-malate + CoA + H(+) [RHEA:18181]
